NAD(+) biosynthesis in Phycicoccus duodecadis

Class: Cofactor biosynthesis. Proteins placed by automatic annotation (unreviewed entries).

Sub-pathway: iminoaspartate from L-aspartate (oxidase route)
Step 1 of 1: L-aspartate oxidase (EC 1.4.3.16). Genes: ATL31_1283 (A0A2N3YHY3)
  L-aspartate + O2 = iminosuccinate + H2O2 [RHEA:25876]

Sub-pathway: quinolinate from L-kynurenine
Step 2 of 3: kynureninase (EC 3.7.1.3). Genes: kynU (ATL31_0230, A0A2N3YF57)
  3-hydroxy-L-kynurenine + H2O = 3-hydroxyanthranilate + L-alanine + H(+) [RHEA:25143]
  L-kynurenine + H2O = anthranilate + L-alanine + H(+) [RHEA:16813]

Sub-pathway: quinolinate from iminoaspartate
Step 1 of 1: quinolinate synthase (EC 2.5.1.72). Genes: nadA (ATL31_0418, A0A2N3YFM1)
  iminosuccinate + dihydroxyacetone phosphate = quinolinate + phosphate + 2 H2O + H(+) [RHEA:25888]

Sub-pathway: nicotinate D-ribonucleotide from quinolinate
Step 1 of 1: nicotinate-nucleotide diphosphorylase (carboxylating) (EC 2.4.2.19). Genes: ATL31_1282 (A0A2N3YI13)
  nicotinate beta-D-ribonucleotide + CO2 + diphosphate = quinolinate + 5-phospho-alpha-D-ribose 1-diphosphate + 2 H(+) [RHEA:12733]

Sub-pathway: deamido-NAD(+) from nicotinate D-ribonucleotide
Step 1 of 1: nicotinate-nucleotide adenylyltransferase (EC 2.7.7.18). Genes: nadD (ATL31_0590, A0A2N3YG24)
  nicotinate beta-D-ribonucleotide + ATP + H(+) = deamido-NAD(+) + diphosphate [RHEA:22860]

Sub-pathway: NAD(+) from deamido-NAD(+) (L-Gln route)
Step 1 of 1: NAD(+) synthase (glutamine-hydrolyzing) (EC 6.3.5.1). Genes: nadE (ATL31_2616, A0A2N3YLN2)
  deamido-NAD(+) + L-glutamine + ATP + H2O = L-glutamate + AMP + diphosphate + NAD(+) + H(+) [RHEA:24384]
